Amino acid metabolism > shikimate group amino acid biosynthesis > shikimate pathway > 3-dehydroquinate dehydratase and shikimate dehydrogenase
Marchantia polymorpha, MapMan bin assignment (MapMan store resource 538)

Identifier: 4.5.1.3
Parent bin: Amino acid metabolism > shikimate group amino acid biosynthesis > shikimate pathway

Genes assigned to this bin (1):
- mapoly0047s0090
